A KEGG organism pathway
Organism: Campylobacter jejuni subsp. jejuni NCTC 11168 = ATCC 700819 (Prokaryotes > Bacteria > Campylobacterota > Campylobacter)
Derived from the reference map by orthology, which does not show that the pathway is active here.

Reactions:
- UDP-N-acetyl-alpha-D-glucosamine => UDP-N-acetyl-3-(1-carboxyvinyl)-D-glucosamine. Phosphoenolpyruvate + UDP-N-acetyl-alpha-D-glucosamine <=> UDP-N-acetyl-3-(1-carboxyvinyl)-D-glucosamine + Orthophosphate (R00660, EC 2.5.1.7). Catalysed by UDP-N-acetylglucosamine 1-carboxyvinyltransferase: murA (Cj0858c).
- UDP-N-acetyl-3-(1-carboxyvinyl)-D-glucosamine => UDP-N-acetylmuramate. UDP-N-acetylmuramate + NAD+ <=> UDP-N-acetyl-3-(1-carboxyvinyl)-D-glucosamine + NADH + H+ (R03191, EC 1.3.1.98). Catalysed by UDP-N-acetylmuramate dehydrogenase: murB (Cj1676).
- UDP-N-acetylmuramate => UDP-N-acetylmuramoyl-L-alanine. ATP + UDP-N-acetylmuramate + L-Alanine <=> ADP + Orthophosphate + UDP-N-acetylmuramoyl-L-alanine (R03193, EC 6.3.2.8). Catalysed by UDP-N-acetylmuramate--alanine ligase: murC (Cj1054c).
- UDP-N-acetylmuramoyl-L-alanine => UDP-N-acetylmuramoyl-L-alanyl-D-glutamate. ATP + UDP-N-acetylmuramoyl-L-alanine + D-Glutamate <=> ADP + Orthophosphate + UDP-N-acetylmuramoyl-L-alanyl-D-glutamate (R02783, EC 6.3.2.9). Catalysed by UDP-N-acetylmuramoylalanine--D-glutamate ligase: murD (Cj0432c).
- UDP-N-acetylmuramoyl-L-alanyl-gamma-D-glutamyl-L-lysine + D-Alanyl-D-alanine => UDPMurNAc(oyl-L-Ala-D-gamma-Glu-L-Lys-D-Ala-D-Ala). ATP + UDP-N-acetylmuramoyl-L-alanyl-gamma-D-glutamyl-L-lysine + D-Alanyl-D-alanine <=> ADP + Orthophosphate + UDPMurNAc(oyl-L-Ala-D-gamma-Glu-L-Lys-D-Ala-D-Ala) (R04573, EC 6.3.2.10). Catalysed by UDP-N-acetylmuramoyl-tripeptide--D-alanyl-D-alanine ligase: murF (Cj0795c).
- UDPMurNAc(oyl-L-Ala-D-gamma-Glu-L-Lys-D-Ala-D-Ala) + di-trans,poly-cis-Undecaprenyl phosphate => MurAc(oyl-L-Ala-D-gamma-Glu-L-Lys-D-Ala-D-Ala)-diphospho-undecaprenol. UDPMurNAc(oyl-L-Ala-D-gamma-Glu-L-Lys-D-Ala-D-Ala) + di-trans,poly-cis-Undecaprenyl phosphate <=> UMP + MurAc(oyl-L-Ala-D-gamma-Glu-L-Lys-D-Ala-D-Ala)-diphospho-undecaprenol (R05629, EC 2.7.8.13). Catalysed by phospho-N-acetylmuramoyl-pentapeptide-transferase: mraY (Cj0433c).
- MurAc(oyl-L-Ala-D-gamma-Glu-L-Lys-D-Ala-D-Ala)-diphospho-undecaprenol => Undecaprenyl-diphospho-N-acetylmuramoyl-(N-acetylglucosamine)-L-alanyl-gamma-D-glutamyl-L-lysyl-D-alanyl-D-alanine. MurAc(oyl-L-Ala-D-gamma-Glu-L-Lys-D-Ala-D-Ala)-diphospho-undecaprenol + UDP-N-acetyl-alpha-D-glucosamine <=> Undecaprenyl-diphospho-N-acetylmuramoyl-(N-acetylglucosamine)-L-alanyl-gamma-D-glutamyl-L-lysyl-D-alanyl-D-alanine + UDP (R05662, EC 2.4.1.227). Catalysed by UDP-N-acetylglucosamine--N-acetylmuramyl-(pentapeptide) pyrophosphoryl-undecaprenol N-acetylglucosamine transferase: murG (Cj1039).
- UDP-N-acetylmuramoyl-L-alanyl-D-glutamate => UDP-N-acetylmuramoyl-L-alanyl-gamma-D-glutamyl-meso-2,6-diaminopimelate. ATP + UDP-N-acetylmuramoyl-L-alanyl-D-glutamate + meso-2,6-Diaminoheptanedioate <=> ADP + Orthophosphate + UDP-N-acetylmuramoyl-L-alanyl-gamma-D-glutamyl-meso-2,6-diaminopimelate (R02788, EC 6.3.2.13). Catalysed by UDP-N-acetylmuramoyl-L-alanyl-D-glutamate--2,6-diaminopimelate ligase: murE (Cj1641).
- UDP-N-acetylmuramoyl-L-alanyl-gamma-D-glutamyl-meso-2,6-diaminopimelate + D-Alanyl-D-alanine => UDP-N-acetylmuramoyl-L-alanyl-D-glutamyl-6-carboxy-L-lysyl-D-alanyl-D-alanine. ATP + UDP-N-acetylmuramoyl-L-alanyl-gamma-D-glutamyl-meso-2,6-diaminopimelate + D-Alanyl-D-alanine <=> ADP + Orthophosphate + UDP-N-acetylmuramoyl-L-alanyl-D-glutamyl-6-carboxy-L-lysyl-D-alanyl-D-alanine (R04617, EC 6.3.2.10). Catalysed by UDP-N-acetylmuramoyl-tripeptide--D-alanyl-D-alanine ligase: murF.
- UDP-N-acetylmuramoyl-L-alanyl-D-glutamyl-6-carboxy-L-lysyl-D-alanyl-D-alanine + di-trans,poly-cis-Undecaprenyl phosphate => Undecaprenyl-diphospho-N-acetylmuramoyl-L-alanyl-D-glutamyl-meso-2,6-diaminopimeloyl-D-alanyl-D-alanine. UDP-N-acetylmuramoyl-L-alanyl-D-glutamyl-6-carboxy-L-lysyl-D-alanyl-D-alanine + di-trans,poly-cis-Undecaprenyl phosphate <=> UMP + Undecaprenyl-diphospho-N-acetylmuramoyl-L-alanyl-D-glutamyl-meso-2,6-diaminopimeloyl-D-alanyl-D-alanine (R05630, EC 2.7.8.13). Catalysed by phospho-N-acetylmuramoyl-pentapeptide-transferase: mraY.
- Undecaprenyl-diphospho-N-acetylmuramoyl-L-alanyl-D-glutamyl-meso-2,6-diaminopimeloyl-D-alanyl-D-alanine => Undecaprenyl-diphospho-N-acetylmuramoyl-(N-acetylglucosamine)-L-alanyl-D-glutamyl-meso-2,6-diaminopimeloyl-D-alanyl-D-alanine. Undecaprenyl-diphospho-N-acetylmuramoyl-L-alanyl-D-glutamyl-meso-2,6-diaminopimeloyl-D-alanyl-D-alanine + UDP-N-acetyl-alpha-D-glucosamine <=> Undecaprenyl-diphospho-N-acetylmuramoyl-(N-acetylglucosamine)-L-alanyl-D-glutamyl-meso-2,6-diaminopimeloyl-D-alanyl-D-alanine + UDP (R05032, EC 2.4.1.227). Catalysed by UDP-N-acetylglucosamine--N-acetylmuramyl-(pentapeptide) pyrophosphoryl-undecaprenol N-acetylglucosamine transferase: murG.
- UDP-N-acetyl-3-(1-carboxyvinyl)-D-glucosamine => UDP-N-acetylmuramate. UDP-N-acetylmuramate + NADP+ <=> UDP-N-acetyl-3-(1-carboxyvinyl)-D-glucosamine + NADPH + H+ (R03192, EC 1.3.1.98). Catalysed by UDP-N-acetylmuramate dehydrogenase: murB.
- D-Alanine <=> D-Alanyl-D-alanine. ATP + 2 D-Alanine <=> ADP + Orthophosphate + D-Alanyl-D-alanine (R01150, EC 6.3.2.4). Catalysed by D-alanine-D-alanine ligase: ddl (Cj0798c).
- trans,trans-Farnesyl diphosphate => di-trans,poly-cis-Undecaprenyl diphosphate. trans,trans-Farnesyl diphosphate + 8 Isopentenyl diphosphate <=> di-trans,poly-cis-Undecaprenyl diphosphate + 8 Diphosphate (R06447, EC 2.5.1.31). Catalysed by undecaprenyl diphosphate synthase: uppS (Cj0824).
- di-trans,poly-cis-Undecaprenyl diphosphate => di-trans,poly-cis-Undecaprenyl phosphate. di-trans,poly-cis-Undecaprenyl diphosphate + H2O <=> di-trans,poly-cis-Undecaprenyl phosphate + Orthophosphate (R05627, EC 3.6.1.27). Catalysed by undecaprenyl-diphosphatase: uppP (Cj0205).

Other genes on the map:
- pbpA (Cj0508): penicillin-binding protein [K05366; EC 2.4.99.28, 3.4.16.4]
- pbpB (Cj0525c): penicillin-binding protein [K03587; EC 3.4.16.4]
- pbpC (Cj0652): penicillin-binding protein [K05515; EC 3.4.16.4]
- Cj1038: peptidoglycan glycosyltransferase [K03588; EC 2.4.99.28]
- mrdB (Cj1282): rod shape-determining protein RodA [K05837; EC 2.4.99.28]

Compounds on the reference map, across all species:
UDP-N-acetyl-alpha-D-glucosamine; D-Alanine; trans,trans-Farnesyl diphosphate; UDP-N-acetylmuramoyl-L-alanyl-D-glutamate; D-Alanyl-D-alanine; UDP-N-acetylmuramate; UDP-N-acetylmuramoyl-L-alanine; di-trans,poly-cis-Undecaprenyl diphosphate; UDP-N-acetyl-3-(1-carboxyvinyl)-D-glucosamine; UDPMurNAc(oyl-L-Ala-D-gamma-Glu-L-Lys-D-Ala-D-Ala); MurAc(oyl-L-Ala-D-gamma-Glu-L-Lys-D-Ala-D-Ala)-diphospho-undecaprenol; UDP-N-acetylmuramoyl-L-alanyl-gamma-D-glutamyl-meso-2,6-diaminopimelate; UDP-N-acetylmuramoyl-L-alanyl-D-glutamyl-6-carboxy-L-lysyl-D-alanyl-D-alanine; UDP-N-acetylmuramoyl-L-alanyl-gamma-D-glutamyl-L-lysine; Undecaprenyl-diphospho-N-acetylmuramoyl-(N-acetylglucosamine)-L-alanyl-gamma-D-glutamyl-L-lysyl-D-alanyl-D-alanine; Undecaprenyl-diphospho-N-acetylmuramoyl-(N-acetylglucosamine)-L-alanyl-D-isoglutaminyl-L-lysyl-D-alanyl-D-alanine; Undecaprenyl-diphospho-N-acetylmuramoyl-(N-acetylglucosamine)-L-alanyl-D-isoglutaminyl-L-lysyl-(glycyl)5-D-alanyl-D-alanine; Crosslinked peptidoglycan; Undecaprenyl-diphospho-N-acetylmuramoyl-L-alanyl-D-glutamyl-meso-2,6-diaminopimeloyl-D-alanyl-D-alanine; Undecaprenyl-diphospho-N-acetylmuramoyl-(N-acetylglucosamine)-L-alanyl-D-glutamyl-meso-2,6-diaminopimeloyl-D-alanyl-D-alanine; Undecaprenyl-diphospho-N-acetylmuramoyl-(N-acetylglucosamine)-L-alanyl-D-isoglutaminyl-L-lysyl-(glycyl)-D-alanyl-D-alanine; Undecaprenyl-diphospho-N-acetylmuramoyl-(N-acetylglucosamine)-L-alanyl-D-isoglutaminyl-L-lysyl-(glycyl)3-D-alanyl-D-alanine; Undecaprenyl-diphospho-N-acetylmuramoyl-(N-acetylglucosamine)-L-alanyl-gamma-D-glutamyl-L-lysyl-(L-alanyl-L-alanyl)-D-alanyl-D-alanine; Undecaprenyl-diphospho-N-acetylmuramoyl-(N-acetylglucosamine)-L-alanyl-gamma-D-glutamyl-L-lysyl-(L-alanyl)-D-alanyl-D-alanine; di-trans,poly-cis-Undecaprenyl phosphate; di-trans,poly-cis-Undecaprenol; UDP-N-acetyl-alpha-D-muramoyl-L-alanyl-L-glutamate

This pathway is Peptidoglycan biosynthesis - Campylobacter jejuni subsp. jejuni NCTC 11168 = ATCC 700819.
KEGG pathway cje00550
Class: Metabolism > Glycan biosynthesis and metabolism

Peptidoglycan is a macromolecule made of long aminosugar strands cross-linked by short peptides. It forms the cell wall in bacteria surrounding the cytoplasmic membrane. The glycan strands are typically comprised of repeating N-acetylglucosamine (GlcNAc) and N-acetylmuramic acid (MurNAc) disaccharides. Each MurNAc is linked to a peptide of three to five amino acid residues. Disaccharide subunits are first assembled on the cytoplasmic side of the bacterial membrane on a polyisoprenoid anchor (lipid I and II). Polymerization of disaccharide subunits by transglycosylases and cross-linking of glycan strands by transpeptidases occur on the other side of the membrane. Bacterial cell wall biosynthesis inhibitors form a major class of antibiotics.

Related pathways:
- D-Amino acid metabolism; Amino sugar and nucleotide sugar metabolism; Terpenoid backbone biosynthesis
